Pathway: Acarbose and validamycin biosynthesis - Alcanivorax borkumensis
KEGG pathway abo00525
Organism: Alcanivorax borkumensis (Prokaryotes > Bacteria > other Gammaproteobacteria > Alcanivorax)
Derived from the reference map by orthology, which does not show that the pathway is active here.
Class: Metabolism > Biosynthesis of other secondary metabolites

[Reactions]
D-Glucose 1-phosphate => dTDP-glucose. dTTP + D-Glucose 1-phosphate <=> Diphosphate + dTDP-glucose (R02328, EC 2.7.7.24). Catalysed by glucose-1-phosphate thymidylyltransferase: rmlA (ABO_0913).
dTDP-glucose => dTDP-4-oxo-6-deoxy-D-glucose. dTDP-glucose <=> dTDP-4-oxo-6-deoxy-D-glucose + H2O (R06513, EC 4.2.1.46). Catalysed by dTDP-glucose 4,6-dehydratase: rmlB (ABO_0910).

[Compounds on the reference map, across all species]
D-Glucose 1-phosphate; dTDP-glucose; dTDP-4-amino-4,6-dideoxy-D-glucose; Acarbose; dTDP-4-oxo-6-deoxy-D-glucose; Validamycin A; 2-epi-5-epi-Valiolone; 2-epi-5-epi-Valiolone 7-phosphate; 5-epi-Valiolone 7-phosphate; 5-epi-Valiolone; 2-Keto-5-epi-valiolone; Valienone; Valienone 7-phosphate; Salbostatin; Cetoniacytone A; Validoxylamine A; alpha-D-Sedoheptulopyranose 7-phosphate; Acarbose 7IV-phosphate; 5-epi-Valiolol 7-phosphate; 1-epi-Valienol 7-phosphate; 1,7-Diphospho-1-epi-valienol; NDP-1-epi-valienol 7-phosphate; dTDP-acarviose-7-phosphate; 1-epi-Valienol 1-phosphate; NDP-1-epi-valienol; Salbostatin 6'-phosphate; Validamine 7-phosphate; Validone 7-phosphate; Validoxylamine A 7'-phosphate; 2-Amino-5-epi-valiolone; 2-Aminovalienone; Cetoniacytone B; Validamycin B; Valienol 1-phosphate; GDP-valienol; Valienol 7-phosphate

[Related pathways]
Pentose phosphate pathway; Amino sugar and nucleotide sugar metabolism
